XMP biosynthesis via de novo pathway in Rhodococcus wratislaviensis

Class: Purine metabolism. Proteins placed by automatic annotation (unreviewed entries).

Sub-pathway: XMP from IMP
Step 1 of 1: IMP dehydrogenase (EC 1.1.1.205). Genes: guaB (Rhow_006856, A0A402CGP4)
  IMP + NAD(+) + H2O = XMP + NADH + H(+) [RHEA:11708]
